Heme biosynthesis in Listeria monocytogenes EGD-e

Genome GCF_000196035.1 (Bacilli); 12 of 14 orthologous groups present.

- GlnS, Glutamyl-tRNA synthetase (COG0008; EC 6.1.1.17): lmo0237 (NP_463768.1, 491 aa)
  tRNA(Glu) + L-glutamate + ATP = L-glutamyl-tRNA(Glu) + AMP + diphosphate
- HemA, Glutamyl-tRNA reductase (COG0373; EC 1.2.1.70): lmo1557 (NP_465082.1, 435 aa)
  (S)-4-amino-5-oxopentanoate + tRNA(Glu) + NADP(+) = L-glutamyl-tRNA(Glu) + NADPH + H(+)
- HemL, Glutamate-1-semialdehyde aminotransferase (COG0001; EC 5.4.3.8): lmo1553 (NP_465078.1, 429 aa), lmo1685 (NP_465210.1, 432 aa)
  (S)-4-amino-5-oxopentanoate = 5-aminolevulinate
- HemB, Delta-aminolevulinic acid dehydratase (porphobilinogen synthase) (COG0113; EC 4.2.1.24): lmo1554 (NP_465079.1, 324 aa)
  2 5-aminolevulinate = porphobilinogen + 2 H2O + H(+)
- HemC, Porphobilinogen deaminase (COG0181; EC 2.5.1.61): lmo1556 (NP_465081.1, 309 aa)
  4 porphobilinogen + H2O = hydroxymethylbilane + 4 NH4(+)
- HemD, Uroporphyrinogen-III synthase (COG1587; EC 4.2.1.75): lmo1201 (NP_464726.1, 493 aa), lmo1555 (NP_465080.1, 240 aa)
  hydroxymethylbilane = uroporphyrinogen III + H2O
- HemE, Uroporphyrinogen-III decarboxylase (COG0407; EC 4.1.1.37): lmo2212 (NP_465736.1, 353 aa)
  uroporphyrinogen III + 4 H(+) = coproporphyrinogen III + 4 CO2
- HemN, Coproporphyrinogen III oxidase, SAM-dependent (COG0635; EC 1.3.98.3): lmo1476 (NP_465001.1, 385 aa)
  coproporphyrinogen III + 2 S-adenosyl-L-methionine = protoporphyrinogen IX + 2 5'-deoxyadenosine + 2 L-methionine + 2 CO2
- FldA, Protoporphyrinogen IX dehydrogenase (menaquionone) (COG0716; EC 1.3.5.3): lmo1710 (NP_465235.1, 148 aa), lmo2153 (NP_465677.1, 145 aa)
  protoporphyrinogen IX + 3 a quinone = protoporphyrin IX + 3 a quinol
- HemY, Protoporphyrinogen IX oxidase (COG1232; EC 1.3.3.4): lmo0884 (NP_464410.1, 459 aa)
  protoporphyrinogen IX + 3 O2 = protoporphyrin IX + 3 H2O2
- HemH, Protoheme ferro-lyase (ferrochelatase) (COG0276; EC 4.99.1.1): lmo2211 (NP_465735.1, 309 aa)
- CysG2, Siroheme synthase (precorrin-2 oxidase/ferrochelatase domain) (COG1648; EC 1.3.1.76): lmo1141 (NP_464666.1, 159 aa)
  precorrin-2 + NAD(+) = sirohydrochlorin + NADH + 2 H(+)
Not found in this genome: HemF (COG0408), HemJ (COG1981)
